Anaplasma marginale str. St. Maries

Carbohydrate-active enzymes of this genome, by CAZy family (locus or protein name [GenBank protein]).
Taxonomy ID: 234826
Lineage: cellular organisms; Bacteria; Pseudomonadati; Pseudomonadota; Alphaproteobacteria; Rickettsiales; Anaplasmataceae; Anaplasma; Anaplasma marginale
Glycoside Hydrolases (GH) in 2 proteins; GlycosylTransferases (GT) in 3 proteins

GH23 (1): AM1104 [AAV86958.1]
GHnc (1): AM402 [AAV86461.1]
GT28 (1): AM471 (MurG) [AAV86508.1]
GT119 (2): AM005 (RodA) [AAV86193.1]; AM1287 (FtsW) [AAV87084.1]